# RNA biosynthesis > RNA polymerase II-dependent transcription > transcription co-activation > MEDIATOR complex > other components > component MED25

Organism: Cenchrus purpureus
Source: MapMan bin assignment (PLAZA 5.0)

Genes assigned to this bin (3):
- GWHGAORA000006
- GWHGAORA000070
- GWHGAORA008545

Identifier: 15.3.4.4.5.1
Parent bin: RNA biosynthesis > RNA polymerase II-dependent transcription > transcription co-activation > MEDIATOR complex > other components
